Organism: Brassica oleracea
Source: MapMan bin assignment (PLAZA 5.0)

Genes assigned to this bin (5):
BolC2t06222H, BolC5t34340H, BolC3t16747H, BolC3t12839H, BolC3t12639H

MapMan bin: Vesicle trafficking > post-Golgi trafficking > vesicle tethering > RAB-GTPase membrane association > RAB-GDI displacement factor (GDF) activities > A-class Rab-GDF protein
Identifier: 22.3.4.4.3.1
Parent bin: Vesicle trafficking > post-Golgi trafficking > vesicle tethering > RAB-GTPase membrane association > RAB-GDI displacement factor (GDF) activities
